# Slc35f2
Organism: Mus musculus (translated from human by orthology)
Evidence: text mining, prediction, high-throughput screens or automatic expansion of pathway diagrams; not curated as such by hand
Identifier: Q7TML3
Protein name: Queuine/queuosine transporter SLC35F2

Text-mined or predicted regulation:
Transcription factors without a cited paper, each regulates transcription of Slc35f2: Ctcf, Egr1, Ets1, Fos, Foxa1, Hnf4a, Prdm14, Spi1, Stat1, Tfap2c, Znf263 [PAZAR, DoRothEA confidence D]; Deaf1, Nfya, Sox9, Sp4, Zzz3 [ReMap, DoRothEA confidence D]; Grhl2, Nfkb1 [ARACNe-GTEx, ReMap, DoRothEA confidence C]